# Phytohormone action > auxin

Organism: Acer truncatum
Source: MapMan bin assignment (PLAZA 5.0)

Phytohormone action > auxin > biosynthesis (11):
- Atru.chr11.2095
- Atru.chr2.445
- Atru.chr3.548
- Atru.chr4.1849
- Atru.chr5.1278
- Atru.chr5.1279
- Atru.chr5.1916
- Atru.chr7.1351
- Atru.chr7.2170
- Atru.chr7.2344
- Atru.chr9.2545

Phytohormone action > auxin > perception and signal transduction (39):
- Atru.chr1.2850
- Atru.chr1.3418
- Atru.chr1.3421
- Atru.chr1.3532
- Atru.chr10.2016
- Atru.chr10.2017
- Atru.chr11.240
- Atru.chr12.1983
- Atru.chr13.1057
- Atru.chr13.938
- Atru.chr2.114
- Atru.chr2.827
- Atru.chr2.829
- Atru.chr3.1142
- Atru.chr3.1160
- Atru.chr4.1908
- Atru.chr4.2271
- Atru.chr4.2272
- Atru.chr4.2924
- Atru.chr4.2925
- Atru.chr4.3189
- Atru.chr5.1271
- Atru.chr5.1561
- Atru.chr5.1565
- Atru.chr5.1567
- Atru.chr5.1860
- Atru.chr5.853
- Atru.chr6.2632
- Atru.chr6.2793
- Atru.chr7.1110
- Atru.chr7.1113
- Atru.chr7.1283
- Atru.chr7.1385
- Atru.chr7.1748
- Atru.chr7.2055
- Atru.chr7.2438
- Atru.chr7.2479
- Atru.chr7.623
- Atru.chr7.964

Phytohormone action > auxin > conjugation and degradation (10):
- Atru.chr12.189
- Atru.chr2.3117
- Atru.chr2.3126
- Atru.chr2.3535
- Atru.chr2.3554
- Atru.chr3.222
- Atru.chr3.233
- Atru.chr3.4
- Atru.chr5.2439
- Atru.chr6.3103

Phytohormone action > auxin > transport (32):
Atru.chr1.1405, Atru.chr1.1730, Atru.chr1.1742, Atru.chr1.3868, Atru.chr10.1016, Atru.chr10.1025, Atru.chr11.388, Atru.chr11.548, Atru.chr12.1304, Atru.chr12.1802, Atru.chr13.1706, Atru.chr13.39, Atru.chr2.618, Atru.chr3.10, Atru.chr3.12, Atru.chr3.15, Atru.chr3.16, Atru.chr3.18, Atru.chr3.2028, Atru.chr3.2029, Atru.chr3.28, Atru.chr5.135, Atru.chr5.136, Atru.chr7.1187, Atru.chr7.905,
Atru.chr8.133, Atru.chr8.1906, Atru.chr8.207, Atru.chr8.56, Atru.chr8.620, Atru.chr9.1737, Atru.chr9.1738

Identifier: 11.2
Parent bin: Phytohormone action
Child terms with annotated genes: Phytohormone action > auxin > biosynthesis (11); Phytohormone action > auxin > perception and signal transduction (39); Phytohormone action > auxin > conjugation and degradation (10); Phytohormone action > auxin > transport (32)
